L-tryptophan biosynthesis in Acanthopleuribacter pedis

Class: Amino-acid biosynthesis. Proteins placed by automatic annotation (unreviewed entries).

Sub-pathway: L-tryptophan from chorismate
Step 1 of 5: anthranilate synthase (EC 4.1.3.27). Genes: trpE (J3U88_15760, A0A8J7U4Y2)
  chorismate + L-glutamine = anthranilate + pyruvate + L-glutamate + H(+) [RHEA:21732]
Step 2 of 5: anthranilate phosphoribosyltransferase (EC 2.4.2.18). Genes: trpD (J3U88_17955, A0A8J7QAB4)
  N-(5-phospho-beta-D-ribosyl)anthranilate + diphosphate = 5-phospho-alpha-D-ribose 1-diphosphate + anthranilate [RHEA:11768]
Step 3 of 5: phosphoribosylanthranilate isomerase (EC 5.3.1.24). Genes: trpF (J3U88_17965, A0A8J7QH85), trpF (J3U88_29575, A0A8J7QKG5)
  N-(5-phospho-beta-D-ribosyl)anthranilate = 1-(2-carboxyphenylamino)-1-deoxy-D-ribulose 5-phosphate [RHEA:21540]
Step 4 of 5: indole-3-glycerol-phosphate synthase (EC 4.1.1.48). Genes: trpC (J3U88_17960, A0A8J7QLW1)
  1-(2-carboxyphenylamino)-1-deoxy-D-ribulose 5-phosphate + H(+) = (1S,2R)-1-C-(indol-3-yl)glycerol 3-phosphate + CO2 + H2O [RHEA:23476]
Step 5 of 5: tryptophan synthase (EC 4.2.1.20). Genes: trpB (J3U88_17970, A0A8J7Q9S7), trpA (J3U88_17975, A0A8J7U5E8)
  (1S,2R)-1-C-(indol-3-yl)glycerol 3-phosphate + L-serine = D-glyceraldehyde 3-phosphate + L-tryptophan + H2O [RHEA:10532]
